# Riboflavin metabolism - Sandaracinobacteroides saxicola
KEGG pathway sand00740
Organism: Sandaracinobacteroides saxicola (Prokaryotes > Bacteria > Alphaproteobacteria > Sandaracinobacteroides)
Derived from the reference map by orthology, which does not show that the pathway is active here.
Class: Metabolism > Metabolism of cofactors and vitamins

## Riboflavin biosynthesis, plants and bacteria, GTP => riboflavin/FMN/FAD (module M00125, partly present)
(1) GTP => 2,5-Diamino-6-(5-phospho-D-ribosylamino)pyrimidin-4(3H)-one. GTP + 4 H2O <=> Formate + 2,5-Diamino-6-(5-phospho-D-ribosylamino)pyrimidin-4(3H)-one + 2 Orthophosphate (R00425, EC 3.5.4.25). Catalysed by GTP cyclohydrolase II: H3309_09515; 3,4-dihydroxy 2-butanone 4-phosphate synthase / GTP cyclohydrolase II: ribB (H3309_03175).
(2) 2,5-Diamino-6-(5-phospho-D-ribosylamino)pyrimidin-4(3H)-one => 5-Amino-6-(5'-phosphoribosylamino)uracil. 2,5-Diamino-6-(5-phospho-D-ribosylamino)pyrimidin-4(3H)-one + H2O <=> 5-Amino-6-(5'-phosphoribosylamino)uracil + Ammonia (R03459, EC 3.5.4.26). Catalysed by diaminohydroxyphosphoribosylaminopyrimidine deaminase / 5-amino-6-(5-phosphoribosylamino)uracil reductase: ribD (H3309_13270).
(3) 5-Amino-6-(5'-phosphoribosylamino)uracil => 5-Amino-6-(5'-phospho-D-ribitylamino)uracil. 5-Amino-6-(5'-phospho-D-ribitylamino)uracil + NADP+ <=> 5-Amino-6-(5'-phosphoribosylamino)uracil + NADPH + H+ (R03458, EC 1.1.1.193). Catalysed by diaminohydroxyphosphoribosylaminopyrimidine deaminase / 5-amino-6-(5-phosphoribosylamino)uracil reductase: ribD.
(4) 5-Amino-6-(5'-phospho-D-ribitylamino)uracil => 5-Amino-6-(1-D-ribitylamino)uracil. Reaction R07280. No gene is listed for this step.
(5) New starting compound: D-Ribulose 5-phosphate => L-3,4-Dihydroxybutan-2-one 4-phosphate. D-Ribulose 5-phosphate <=> L-3,4-Dihydroxybutan-2-one 4-phosphate + Formate (R07281, EC 4.1.99.12). Catalysed by 3,4-dihydroxy 2-butanone 4-phosphate synthase / GTP cyclohydrolase II: ribB.
(6) 5-Amino-6-(1-D-ribitylamino)uracil + L-3,4-Dihydroxybutan-2-one 4-phosphate => 6,7-Dimethyl-8-(D-ribityl)lumazine. 5-Amino-6-(1-D-ribitylamino)uracil + L-3,4-Dihydroxybutan-2-one 4-phosphate <=> 6,7-Dimethyl-8-(D-ribityl)lumazine + 2 H2O + Orthophosphate (R04457, EC 2.5.1.78). Catalysed by 6,7-dimethyl-8-ribityllumazine synthase: H3309_03180.
(7) 6,7-Dimethyl-8-(D-ribityl)lumazine => Riboflavin. 2 6,7-Dimethyl-8-(D-ribityl)lumazine <=> Riboflavin + 5-Amino-6-(1-D-ribitylamino)uracil (R00066, EC 2.5.1.9). Catalysed by riboflavin synthase: H3309_13275.
(8) Riboflavin => FMN. ATP + Riboflavin <=> ADP + FMN (R00549, EC 2.7.1.26). Catalysed by riboflavin kinase / FMN adenylyltransferase: H3309_10710.
(9) FMN => FAD. ATP + FMN <=> Diphosphate + FAD (R00161, EC 2.7.7.2). Catalysed by riboflavin kinase / FMN adenylyltransferase: H3309_10710.

## Further reactions
FMN => Reduced FMN. Reduced FMN + NAD+ <=> FMN + NADH + H+ (R05705, EC 1.5.1.36). Catalysed by flavin-dependent trigonelline monooxygenase, reductase component: H3309_14910.
FAD => FADH2. FADH2 + NAD+ <=> FAD + NADH + H+ (R09748, EC 1.5.1.36). Catalysed by flavin-dependent trigonelline monooxygenase, reductase component: H3309_14910.
Dimethylallyl diphosphate => Dimethylallyl phosphate. Dimethylallyl diphosphate + H2O <=> Dimethylallyl phosphate + Orthophosphate (R12896, EC 3.6.1.-). Catalysed by ADP-ribose diphosphatase: H3309_13795.
